FAD biosynthesis in Duganella flavida

Class: Cofactor biosynthesis. Proteins placed by automatic annotation (unreviewed entries).

Sub-pathway: FAD from FMN
Step 1 of 1: FAD synthase (EC 2.7.7.2); riboflavin kinase (EC 2.7.1.26). Genes: GTP46_15360 (A0A6L8KCN5)
  FMN + ATP + H(+) = FAD + diphosphate [RHEA:17237]
  riboflavin + ATP = FMN + ADP + H(+) [RHEA:14357]
